Glycolysis / Gluconeogenesis - Glutamicibacter mysorens
KEGG pathway gmy00010
Organism: Glutamicibacter mysorens (Prokaryotes > Bacteria > Actinomycetota > Glutamicibacter)
Genes are placed on KEGG's reference pathway by orthology. The organism may not use every step.
Class: Metabolism > Carbohydrate metabolism

Glycolysis is the process of converting glucose into pyruvate and generating small amounts of ATP (energy) and NADH (reducing power). It is a central pathway that produces important precursor metabolites: six-carbon compounds of glucose-6P and fructose-6P and three-carbon compounds of glycerone-P, glyceraldehyde-3P, glycerate-3P, phosphoenolpyruvate, and pyruvate. Acetyl-CoA, another important precursor metabolite, is produced by oxidative decarboxylation of pyruvate. When the enzyme genes of this pathway are examined in completely sequenced genomes, the reaction steps of three-carbon compounds from glycerone-P to pyruvate form a conserved core module, which is found in almost all organisms and which sometimes contains operon structures in bacterial genomes. Gluconeogenesis is a synthesis pathway of glucose from noncarbohydrate precursors. It is essentially a reversal of glycolysis with minor variations of alternative paths.

## Glycolysis (Embden-Meyerhof pathway), glucose => pyruvate (module M00001, complete in this genome)
(1) alpha-D-Glucose => alpha-D-Glucose 6-phosphate. ATP + alpha-D-Glucose <=> ADP + alpha-D-Glucose 6-phosphate (R01786, EC 2.7.1.2). Catalysed by glucokinase: XH9_00620. Alternatively: Polyphosphate + alpha-D-Glucose <=> Polyphosphate + alpha-D-Glucose 6-phosphate (R02189, EC 2.7.1.63). Catalysed by polyphosphate glucokinase: XH9_12150.
(2) alpha-D-Glucose 6-phosphate <=> D-Fructose 6-phosphate (R13199, EC 5.3.1.9). Catalysed by glucose-6-phosphate isomerase: XH9_15980.
(3) D-Fructose 6-phosphate => D-Fructose 1,6-bisphosphate. ATP + D-Fructose 6-phosphate <=> ADP + D-Fructose 1,6-bisphosphate (R00756, EC 2.7.1.11). Catalysed by ATP-dependent phosphofructokinase / diphosphate-dependent phosphofructokinase: XH9_13760.
(4) D-Fructose 1,6-bisphosphate <=> Glycerone phosphate + D-Glyceraldehyde 3-phosphate (R01068, EC 4.1.2.13). Catalysed by fructose-bisphosphate aldolase, class II: fbaA (XH9_07490).
(5) Glycerone phosphate <=> D-Glyceraldehyde 3-phosphate. D-Glyceraldehyde 3-phosphate <=> Glycerone phosphate (R01015, EC 5.3.1.1). Catalysed by triosephosphate isomerase (TIM): tpiA (XH9_15940).
(6) D-Glyceraldehyde 3-phosphate <=> 3-Phospho-D-glyceroyl phosphate. D-Glyceraldehyde 3-phosphate + Orthophosphate + NAD+ <=> 3-Phospho-D-glyceroyl phosphate + NADH + H+ (R01061, EC 1.2.1.12). Catalysed by glyceraldehyde 3-phosphate dehydrogenase (phosphorylating): XH9_00800, gap (XH9_15930).
(7) 3-Phospho-D-glyceroyl phosphate <=> 3-Phospho-D-glycerate. ATP + 3-Phospho-D-glycerate <=> ADP + 3-Phospho-D-glyceroyl phosphate (R01512, EC 2.7.2.3). Catalysed by phosphoglycerate kinase: XH9_15935.
(8) 3-Phospho-D-glycerate <=> 2-Phospho-D-glycerate. 2-Phospho-D-glycerate <=> 3-Phospho-D-glycerate (R01518, EC 5.4.2.11). Catalysed by 2,3-bisphosphoglycerate-dependent phosphoglycerate mutase: XH9_06150.
(9) 2-Phospho-D-glycerate <=> Phosphoenolpyruvate. 2-Phospho-D-glycerate <=> Phosphoenolpyruvate + H2O (R00658, EC 4.2.1.11). Catalysed by enolase 1/2/3: eno (XH9_04965).
(10) Phosphoenolpyruvate => Pyruvate. ATP + Pyruvate <=> ADP + Phosphoenolpyruvate (R00200, EC 2.7.1.40). Catalysed by pyruvate kinase: pyk (XH9_15730).

## Gluconeogenesis, oxaloacetate => fructose-6P (module M00003, complete in this genome)
(1) Oxaloacetate => Phosphoenolpyruvate. GTP + Oxaloacetate <=> GDP + Phosphoenolpyruvate + CO2 (R00431, EC 4.1.1.32). Catalysed by phosphoenolpyruvate carboxykinase (GTP): XH9_06270. Alternatively: ITP + Oxaloacetate <=> IDP + Phosphoenolpyruvate + CO2 (R00726, EC 4.1.1.32). Catalysed by phosphoenolpyruvate carboxykinase (GTP): XH9_06270.
(2) Phosphoenolpyruvate <=> 2-Phospho-D-glycerate. Reaction R00658 (eno), as in step 9 of module M00001.
(3) 2-Phospho-D-glycerate <=> 3-Phospho-D-glycerate. Reaction R01518 (XH9_06150), as in step 8 of module M00001.
(4) 3-Phospho-D-glycerate <=> 3-Phospho-D-glyceroyl phosphate. Reaction R01512 (XH9_15935), as in step 7 of module M00001.
(5) 3-Phospho-D-glyceroyl phosphate <=> D-Glyceraldehyde 3-phosphate. Reaction R01061 (XH9_00800, gap), as in step 6 of module M00001.
(6) D-Glyceraldehyde 3-phosphate <=> Glycerone phosphate. Reaction R01015 (tpiA), as in step 5 of module M00001.
(7) Glycerone phosphate + D-Glyceraldehyde 3-phosphate <=> D-Fructose 1,6-bisphosphate. Reaction R01068 (fbaA), as in step 4 of module M00001.
(8) D-Fructose 1,6-bisphosphate => D-Fructose 6-phosphate. D-Fructose 1,6-bisphosphate + H2O <=> D-Fructose 6-phosphate + Orthophosphate (R00762, EC 3.1.3.11). Catalysed by fructose-1,6-bisphosphatase II: glpX (XH9_04840).

## Pyruvate oxidation, pyruvate => acetyl-CoA (module M00307, complete in this genome)
(1) Pyruvate + Thiamin diphosphate => 2-(alpha-Hydroxyethyl)thiamine diphosphate. Pyruvate + Thiamin diphosphate <=> 2-(alpha-Hydroxyethyl)thiamine diphosphate + CO2 (R00014, EC 1.2.4.1). Catalysed by pyruvate dehydrogenase E1 component: aceE (XH9_00980).
(2) 2-(alpha-Hydroxyethyl)thiamine diphosphate + Enzyme N6-(lipoyl)lysine <=> [Dihydrolipoyllysine-residue acetyltransferase] S-acetyldihydrolipoyllysine + Thiamin diphosphate (R03270, EC 1.2.4.1). Catalysed by pyruvate dehydrogenase E1 component: aceE.
(3) [Dihydrolipoyllysine-residue acetyltransferase] S-acetyldihydrolipoyllysine <=> Acetyl-CoA + Enzyme N6-(dihydrolipoyl)lysine. Acetyl-CoA + Enzyme N6-(dihydrolipoyl)lysine <=> CoA + [Dihydrolipoyllysine-residue acetyltransferase] S-acetyldihydrolipoyllysine (R02569, EC 2.3.1.12). Catalysed by pyruvate dehydrogenase E2 component (dihydrolipoyllysine-residue acetyltransferase): sucB (XH9_15265).
  Alternative to steps 1-3: Pyruvate => Acetyl-CoA. Pyruvate + CoA + NAD+ <=> Acetyl-CoA + CO2 + NADH + H+ (R00209, EC 1.2.1.104). Catalysed by pyruvate dehydrogenase E1 component: aceE; dihydrolipoyl dehydrogenase: lpdA (XH9_15270); pyruvate dehydrogenase E2 component (dihydrolipoyllysine-residue acetyltransferase): sucB.
(4) Enzyme N6-(dihydrolipoyl)lysine <=> Enzyme N6-(lipoyl)lysine. Enzyme N6-(dihydrolipoyl)lysine + NAD+ <=> Enzyme N6-(lipoyl)lysine + NADH + H+ (R07618, EC 1.8.1.4). Catalysed by dihydrolipoyl dehydrogenase: lpdA.

## Further reactions
  alpha-D-Glucose <=> beta-D-Glucose (R01602, EC 5.1.3.3). Catalysed by aldose 1-epimerase: XH9_08910.
  beta-D-Glucose => beta-D-Glucose 6-phosphate. ATP + beta-D-Glucose <=> ADP + beta-D-Glucose 6-phosphate (R01600, EC 2.7.1.2). Catalysed by glucokinase: XH9_00620.
  beta-D-Glucose => beta-D-Glucose 6-phosphate. Polyphosphate + beta-D-Glucose <=> Polyphosphate + beta-D-Glucose 6-phosphate (R02187, EC 2.7.1.63). Catalysed by polyphosphate glucokinase: XH9_12150.
  alpha-D-Glucose 6-phosphate <=> beta-D-Glucose 6-phosphate (R02739, EC 5.3.1.9). Catalysed by glucose-6-phosphate isomerase: XH9_15980.
  alpha-D-Glucose 6-phosphate <=> beta-D-Fructose 6-phosphate (R02740, EC 5.3.1.9). Catalysed by glucose-6-phosphate isomerase: XH9_15980.
  D-Fructose 6-phosphate <=> D-Fructose 1,6-bisphosphate. Diphosphate + D-Fructose 6-phosphate <=> Orthophosphate + D-Fructose 1,6-bisphosphate (R00764, EC 2.7.1.90). Catalysed by ATP-dependent phosphofructokinase / diphosphate-dependent phosphofructokinase: XH9_13760.
  Acetate => Acetyl-CoA. ATP + Acetate + CoA <=> AMP + Diphosphate + Acetyl-CoA (R00235, EC 6.2.1.1). Catalysed by acetyl-CoA synthetase: XH9_01255, XH9_01260, acs (XH9_07305), acs (XH9_13145).
  Acetaldehyde <=> Acetate. Acetaldehyde + NAD+ + H2O <=> Acetate + NADH + H+ (R00710, EC 1.2.1.3). Catalysed by aldehyde dehydrogenase (NAD+): XH9_08265.
  Acetaldehyde <=> Acetate. Acetaldehyde + NADP+ + H2O <=> Acetate + NADPH + H+ (R00711, EC 1.2.1.-). Catalysed by aldehyde dehydrogenase: XH9_07850.
  Ethanol <=> Acetaldehyde. Ethanol + NADP+ <=> Acetaldehyde + NADPH + H+ (R00746, EC 1.1.1.2). Catalysed by alcohol dehydrogenase (NADP+): XH9_03480.
  Ethanol <=> Acetaldehyde. Ethanol + NAD+ <=> Acetaldehyde + NADH + H+ (R00754, EC 1.1.1.1). Catalysed by alcohol dehydrogenase, propanol-preferring: XH9_01115, adhP (XH9_07845).
  D-Glucose 1-phosphate <=> alpha-D-Glucose 6-phosphate (R00959, EC 5.4.2.2). Catalysed by phosphoglucomutase: pgm (XH9_08255).

## Modules complete in this genome
  Glycolysis, core module involving three-carbon compounds (M00002)
  Gluconeogenesis, oxaloacetate => fructose-6P (M00003)
  Glycolysis (Embden-Meyerhof pathway), glucose => pyruvate (M00001)
  Pyruvate oxidation, pyruvate => acetyl-CoA (M00307)
